Cobalamine/B12 biosynthesis in Parascardovia denticolens DSM 10105 JCM 12538

Genome GCF_001042675.1 (Actinomycetota); 1 of 24 orthologous groups present.

- CobT2, Cobalamin biosynthesis cobaltochelatase CobT subunit (COG4547; EC 6.6.1.2): PSDT_RS05030 (WP_006289026.1, 1340 aa)
  hydrogenobyrinate a,c-diamide + Co(2+) + ATP + H2O = cob(II)yrinate a,c diamide + ADP + phosphate + 5 H(+)
Not found in this genome: CysG (COG0007), CobF (COG2243), CobJ (COG1010), CobM (COG2875), CobK (COG2099), CobL (COG2241), CobL (COG2242), CobH (COG2082), CobB (COG1797), CobN (COG1429), BtuR (COG2109), PduO (COG2096), CobQ (COG1492), CbiB (COG1270), CobY (COG2266), CobU (COG2087), CobS (COG0368), CbiK (COG4822), SirB (COG2138), CbiG (COG2073), CbiD (COG1903), CobT (COG2038), CbiZ (COG1865)
